Geraniol degradation in Fusobacterium ulcerans 12 1B
Subsystem of AGORA2 Fusobacterium ulcerans 12 1B, a genome-scale metabolic model of Fusobacterium ulcerans 12 1B, version 2.01. It holds 4 reactions and 10 genes.

reaction | equation | compartment | EC | gene rule | PMID
geranyl-diphosphate diphosphate-lyase [(3R)-linalool-forming] | Geranyl diphosphate + H2O <=> (3R)-Linalool + Diphosphate | cytosol | - | WP_035960187.1 or HMPREF0402_RS09370 | -
geranial:NAD+ oxidoreductase | H2O + NAD+ + trans-Citral <=> Geranic acid + 2 H+ + NADH | cytosol | - | WP_008696623.1 or HMPREF0402_RS06640 or HMPREF0402_RS00460 or WP_008696884.1 | -
3-hydroxy-5-methylhex-4-enoyl-CoA:NAD+ oxidoreductase | 3-Hydroxy-5-methylhex-4-enoyl-CoA + NAD+ <=> 5-Methyl-3-oxo-4-hexenoyl-CoA + H+ + NADH | cytosol | - | HMPREF0402_RS10670 or C4N20_RS08885 | -
3-hydroxy-3-(4-methylpent-3-en-1-yl)glutaryl-CoA acetate-lyase | 3-Hydroxy-3-(4-methylpent-3-en-1-yl)glutaryl-CoA <=> 7-Methyl-3-oxo-6-octenoyl-CoA + Acetate | cytosol | - | HMPREF0402_RS16400 or nanA | -